Secondary metabolism > phenolics > flavonoid biosynthesis > polyketide/acetate pathway > 3-ketoacyl-CoA thiolase (KAT)
Chara braunii, MapMan bin assignment (PLAZA 5.0)

Identifier: 9.2.2.1.3
Parent bin: Secondary metabolism > phenolics > flavonoid biosynthesis > polyketide/acetate pathway

Genes assigned to this bin (1):
- CBR_g23517
